XMP biosynthesis via de novo pathway in Candidatus Sodalis pierantonii str. SOPE

Class: Purine metabolism. Proteins placed by automatic annotation (unreviewed entries).

Sub-pathway: XMP from IMP
Step 1 of 1: IMP dehydrogenase (EC 1.1.1.205). Genes: guaB (SOPEG_3081, W0HL54)
  IMP + NAD(+) + H2O = XMP + NADH + H(+) [RHEA:11708]
